Organism: Chenopodium quinoa
Source: MapMan bin assignment (PLAZA 5.0)

Regulatory phosphorylation (7):
LOC110688520, LOC110691269, LOC110700939, LOC110720025, LOC110728455, LOC110731641, LOC110738836

Regulatory acetylation (2):
- AUR62006445
- AUR62029798

Non-photochemical quenching (16):
AUR62000173, AUR62001926, AUR62003884, AUR62004992, AUR62005294, AUR62006731, AUR62014337, AUR62019079, AUR62039838, LOC110689295, LOC110701165, LOC110718196, LOC110736483, LOC110736485, LOC110736759, LOC110737053

Thylakoid grana stacking (10):
- AUR62011665
- AUR62016487
- AUR62021546
- AUR62027178
- LOC110700537 (uncharacterized LOC110700537)
- LOC110700718 (uncharacterized LOC110700718)
- LOC110714220 (protein CURVATURE THYLAKOID 1A, chloroplastic-like)
- LOC110723790 (protein CURVATURE THYLAKOID 1A, chloroplastic-like)
- LOC110725199 (protein CURVATURE THYLAKOID 1A, chloroplastic-like)
- LOC110726507 (uncharacterized LOC110726507)

Factor activities (12):
AUR62040282, LOC110724842, AUR62008965, AUR62039109, LOC110725619, AUR62010281, AUR62011151, AUR62039974, LOC110724071, LOC110684707, LOC110703194, AUR62025539

MapMan bin: Photosynthesis > photophosphorylation > photosystem II > photosynthetic acclimation
Identifier: 1.1.1.5
Parent bin: Photosynthesis > photophosphorylation > photosystem II
Child terms with annotated genes: Photosynthesis > photophosphorylation > photosystem II > photosynthetic acclimation > regulatory phosphorylation (7); Photosynthesis > photophosphorylation > photosystem II > photosynthetic acclimation > regulatory acetylation (2); Photosynthesis > photophosphorylation > photosystem II > photosynthetic acclimation > non-photochemical quenching (NPQ) (16); Photosynthesis > photophosphorylation > photosystem II > photosynthetic acclimation > thylakoid grana stacking (10); Photosynthesis > photophosphorylation > photosystem II > photosynthetic acclimation > acclimation factor activities (12)
